Pathway: Chloroalkane and chloroalkene degradation - Belliella baltica
KEGG pathway bbd00625
Organism: Belliella baltica (Prokaryotes > Bacteria > Bacteroidota > Belliella)
The steps and any description are KEGG's general ones. This genome's genes are matched to them by orthology.
Class: Metabolism > Xenobiotics biodegradation and metabolism

[Reactions]
- Chloroacetaldehyde => Chloroacetic acid. Chloroacetaldehyde + NAD+ + H2O <=> Chloroacetic acid + NADH + H+ (R05286, EC 1.2.1.3). Catalysed by aldehyde dehydrogenase (NAD+): Belba_1387.
- trans-3-Chloroallyl aldehyde => trans-3-Chloroacrylic acid. trans-3-Chloroallyl aldehyde + H2O <=> trans-3-Chloroacrylic acid + 2 H+ (R05237, EC 1.2.1.3). Catalysed by aldehyde dehydrogenase (NAD+): Belba_1387.
- cis-3-Chloroallyl aldehyde => cis-3-Chloroacrylic acid. cis-3-Chloroallyl aldehyde + H2O <=> cis-3-Chloroacrylic acid + 2 H+ (R05238, EC 1.2.1.3). Catalysed by aldehyde dehydrogenase (NAD+): Belba_1387.
